Two-component system - Staphylococcus felis
KEGG pathway sfq02020
Organism: Staphylococcus felis (Prokaryotes > Bacteria > Bacilli > Staphylococcus)
The steps and any description are KEGG's general ones. This genome's genes are matched to them by orthology.
Only part of this genome's gene assignments is listed here.
Class: Environmental Information Processing > Signal transduction

## Interactions and regulation (reference wiring, genes placed by orthology)
* Key: -> activation, -| inhibition, => induced expression, =| repressed expression, --- binding, -+- dissociation, ..> indirect effect, -/- lost interaction, ... state change.
* Orthophosphate is linked to C7J90_10005 [phoR] (relation type not given)
* Potassium cation -> C7J90_03710 [kdpD]
* C7J90_01105 [desK] -> C7J90_01100 [desR] (phosphorylation)
* Oxygen is linked to C7J90_09035 [resE] (relation type not given)
* Oxygen is linked to C7J90_05080 [nreB] (relation type not given)
* D-Glucose 6-phosphate is linked to C7J90_03215 [hptS] (relation type not given)

## Genes
* C7J90_10045: NAD-dependent malic enzyme [K00027; EC 1.1.1.38]
* C7J90_05055: nitrate reductase subunit alpha [K00370; EC 1.7.5.1, 1.7.99.-]
* narH (C7J90_05060): nitrate reductase subunit beta [K00371; EC 1.7.5.1, 1.7.99.-]
* narI (C7J90_05070): respiratory nitrate reductase subunit gamma [K00374; EC 1.7.5.1, 1.7.99.-]
* C7J90_07245: cytochrome ubiquinol oxidase subunit I [K00425; EC 7.1.1.7]
* C7J90_07250: cytochrome D ubiquinol oxidase subunit II [K00426; EC 7.1.1.7]
* C7J90_05235: acetyl-CoA C-acetyltransferase [K00626; EC 2.3.1.9]
* C7J90_04210: alkaline phosphatase [K01077; EC 3.1.3.1]
* kdpA (C7J90_03720): potassium-transporting ATPase potassium-binding subunit [K01546]
* kdpB (C7J90_03725): K(+)-transporting ATPase subunit B [K01547; EC 7.2.2.6]
* kdpC (C7J90_03730): potassium-transporting ATPase KdpC subunit [K01548]
* C7J90_00230: UDP-N-acetylglucosamine 2-epimerase (non-hydrolyzing) [K01791; EC 5.1.3.14]
* glnA (C7J90_08355): type I glutamate--ammonia ligase [K01915; EC 6.3.1.2]
* C7J90_09330: thioredoxine reductase [K02040]
* C7J90_07400: heme A synthase [K02259; EC 1.17.99.9]
* C7J90_07025: nucleotide sugar dehydrogenase [K02472; EC 1.1.1.336]
* C7J90_06820: PDZ domain-containing protein [K04771; EC 3.4.21.107]
* C7J90_10175: serine protease [K04771; EC 3.4.21.107]
* C7J90_04375: murein hydrolase transporter LrgA [K05338]
* C7J90_03515: D-alanyl-D-alanine carboxypeptidase family protein [K07260; EC 3.4.17.14]
* C7J90_10005: PAS domain-containing protein [K07636; EC 2.7.13.3]
* C7J90_03710: sensor histidine kinase KdpD [K07646; EC 2.7.13.3]
* C7J90_09035: HAMP domain-containing protein [K07651; EC 2.7.13.3]
* walK (C7J90_03125): cell wall metabolism sensor histidine kinase WalK [K07652; EC 2.7.13.3]
* C7J90_11380: sensor histidine kinase [K07681; EC 2.7.13.3]
* C7J90_05080: sensor histidine kinase [K07683; EC 2.7.13.3]
* C7J90_01100: DNA-binding response regulator [K07693]
* C7J90_04365: sensor histidine kinase [K07704; EC 2.7.13.3]
* C7J90_11730: DNA-binding response regulator [K07707]
* C7J90_01105: sensor histidine kinase [K07778; EC 2.7.13.3]
* C7J90_03205: hexose-6-phosphate:phosphate antiporter [K07784]
* C7J90_04495: transporter [K07793]
* C7J90_04500: tripartite tricarboxylate transporter TctB family protein [K07794]
* C7J90_04505: tripartite tricarboxylate transporter substrate binding protein [K07795]
* C7J90_05260: heme ABC transporter permease [K09813]
* C7J90_05265: ABC transporter ATP-binding protein [K09814; EC 7.6.2.-]
* C7J90_04035: sensor histidine kinase [K10681; EC 2.7.13.3]
* C7J90_05090: NarK/NasA family nitrate transporter [K10850]
* C7J90_01420: ABC transporter ATP-binding protein [K11631]
* C7J90_01415: ABC transporter permease [K11632]
* C7J90_03255: sensor histidine kinase [K11633; EC 2.7.13.3]
* C7J90_03250: ABC transporter ATP-binding protein [K11635]
* C7J90_03245: ABC transporter permease [K11636]
* C7J90_08735: sensor histidine kinase [K18940; EC 2.7.13.3]
* C7J90_01425: sensor histidine kinase [K19077; EC 2.7.13.3]
* C7J90_03215: sensor histidine kinase [K25212; EC 2.7.13.3]
* C7J90_11355: low molecular weight phosphotyrosine protein phosphatase [K25307; EC 3.1.3.48]
